# LOC104095049 targets

Organism: Nicotiana tomentosiformis
Source: PlantRegMap

Genes with the motif in their promoter (317):
LOC104084532, LOC104084735, LOC104084946, LOC104085094, LOC104085102, LOC104085228, LOC104085449, LOC104085452, LOC104085819, LOC104085827, LOC104085828, LOC104085956, LOC104086093, LOC104086116, LOC104086194, LOC104086273, LOC104086300, LOC104086389, LOC104086464, LOC104086590, LOC104086604, LOC104086706, LOC104086768, LOC104086912, LOC104087132,
LOC104087165, LOC104087425, LOC104087574, LOC104087579, LOC104087697, LOC104087749, LOC104087784, LOC104087873, LOC104088173, LOC104088719, LOC104088901, LOC104089108, LOC104090020, LOC104090202, LOC104090937, LOC104090954, LOC104090983, LOC104091028, LOC104091029, LOC104091104, LOC104091267, LOC104091359, LOC104091688, LOC104091720, LOC104092105,
LOC104092128, LOC104092328, LOC104092579, LOC104092624, LOC104092629, LOC104092702, LOC104092812, LOC104093233, LOC104093267, LOC104093296, LOC104093504, LOC104093582, LOC104093746, LOC104093795, LOC104093965, LOC104094207, LOC104094625, LOC104094657, LOC104094684, LOC104094694, LOC104094770, LOC104095109, LOC104095261, LOC104095278, LOC104095486,
LOC104095531, LOC104095540, LOC104095599, LOC104095645, LOC104095836, LOC104095838, LOC104096512, LOC104096617, LOC104096635, LOC104096766, LOC104096790, LOC104096858, LOC104097080, LOC104097142, LOC104097236, LOC104097425, LOC104097520, LOC104097795, LOC104097947, LOC104097974, LOC104098019, LOC104098169, LOC104098273, LOC104098336, LOC104098455,
LOC104098487, LOC104098488, LOC104098518, LOC104098658, LOC104098776, LOC104098777, LOC104098790, LOC104098798, LOC104099157, LOC104099245, LOC104099312, LOC104099353, LOC104099410, LOC104099436, LOC104099442, LOC104099691, LOC104100001, LOC104100257, LOC104100352, LOC104100385, LOC104100728, LOC104100735, LOC104100742, LOC104100796, LOC104100926,
LOC104100947, LOC104100951, LOC104100988, LOC104100992, LOC104101182, LOC104101205, LOC104101417, LOC104101605, LOC104101701, LOC104101721, LOC104101731, LOC104101811, LOC104101845, LOC104101851, LOC104101969, LOC104101974, LOC104101997, LOC104102050, LOC104102277, LOC104102290, LOC104102418, LOC104102460, LOC104102646, LOC104102702, LOC104102953,
LOC104103179, LOC104103303, LOC104103545, LOC104103688, LOC104104214, LOC104104353, LOC104104394, LOC104104430, LOC104104670, LOC104104705, LOC104104881, LOC104105868, LOC104105942, LOC104106312, LOC104106342, LOC104106350, LOC104106359, LOC104106758, LOC104106933, LOC104107140, LOC104107158, LOC104107210, LOC104107554, LOC104107583, LOC104107685,
LOC104107791, LOC104107824, LOC104107940, LOC104107970, LOC104108135, LOC104108156, LOC104108293, LOC104108812, LOC104109555, LOC104109584, LOC104109754, LOC104110357, LOC104110376, LOC104110416, LOC104110495, LOC104110496, LOC104110509, LOC104110519, LOC104110568, LOC104110631, LOC104110692, LOC104110825, LOC104111023, LOC104111095, LOC104111181,
LOC104111323, LOC104111374, LOC104111398, LOC104111486, LOC104111586, LOC104111610, LOC104111780, LOC104111814, LOC104111922, LOC104111979, LOC104112175, LOC104112177, LOC104112221, LOC104112229, LOC104112253, LOC104112550, LOC104112653, LOC104112678, LOC104112793, LOC104112850, LOC104112935, LOC104113154, LOC104113160, LOC104113514, LOC104113618,
LOC104113781, LOC104113786, LOC104114003, LOC104114123, LOC104114235, LOC104114238, LOC104114246, LOC104114254, LOC104114334, LOC104114487, LOC104114635, LOC104114682, LOC104114791, LOC104114850, LOC104114904, LOC104114933, LOC104115057, LOC104115300, LOC104115356, LOC104115390, LOC104115410, LOC104115561, LOC104115571, LOC104115594, LOC104115808,
LOC104115956, LOC104116000, LOC104116019, LOC104116021, LOC104116050, LOC104116058, LOC104116171, LOC104116179, LOC104116207, LOC104116242, LOC104116407, LOC104116485, LOC104116525, LOC104116623, LOC104116733, LOC104117020, LOC104117101, LOC104117151, LOC104117341, LOC104117470, LOC104117492, LOC104117531, LOC104117556, LOC104117594, LOC104117740,
LOC104117865, LOC104118118, LOC104118147, LOC104118167, LOC104118269, LOC104118308, LOC104118404, LOC104118654, LOC104118697, LOC104118705, LOC104119002, LOC104119104, LOC104119150, LOC104119282, LOC104119333, LOC104119457, LOC104119520, LOC104119566, LOC104119669, LOC104119705, LOC104119904, LOC104119927, LOC104120177, LOC104120327, LOC104120378,
LOC104120415, LOC104120621, LOC104120719, LOC104120763, LOC104120849, LOC104120905, LOC104121018, LOC104121060, LOC104121139, LOC104121245, LOC104121294, LOC104121328, LOC104121589, LOC104121658, TRNAG-GCC, TRNAL-UAG, TRNAW-CCA
